EMBL GEMs Amorphus coralli DSM 19760: Glycine and Serine Metabolism
Organism: Amorphus coralli DSM 19760
10 reactions and 15 genes.
The model file names no subsystems; reactions are grouped by the subsystem or pathway that their identifiers have in BiGG, VMH, KEGG or MetaCyc, so a group may be only a fragment of its pathway.

1. Alanine glyoxylate aminotransferase  irreversible, EC 2.6.1.44
   L-Alanine + Glyoxylate <=> Glycine + Pyruvate  (cytosol)
   Genes: WP_018700193.1

2. Glycine hydroxymethyltransferase, reversible, EC 2.1.2.1
   L-Serine + 5,6,7,8-Tetrahydrofolate <=> Glycine + H2O + 5,10-Methylenetetrahydrofolate  (cytosol)
   Genes: WP_018697714.1

3. Glycine C-acetyltransferase, EC 2.3.1.37
   Acetyl-CoA + Glycine <=> L-2-Amino-3-oxobutanoate + Coenzyme A  (cytosol)

4. D-serine dehydrogenase
   Nicotinamide adenine dinucleotide phosphate + D-Serine <=> 2-Aminomalonate semialdehyde + H+ + Nicotinamide adenine dinucleotide phosphate - reduced  (cytosol)
   Genes: WP_018699587.1

5. L-serine dehydrogenase, EC 1.1.1.276
   Nicotinamide adenine dinucleotide phosphate + L-Serine <=> 2-Aminomalonate semialdehyde + H+ + Nicotinamide adenine dinucleotide phosphate - reduced  (cytosol)
   Genes: WP_018699587.1

6. Glycerate kinase, EC 2.7.1.31
   ATP + (R)-Glycerate => D-Glycerate 2-phosphate + ADP + H+  (cytosol)
   Genes: WP_018698331.1

7. Phosphoglycerate dehydrogenase, EC 1.1.1.95
   3-Phospho-D-glycerate + Nicotinamide adenine dinucleotide => 3-Phosphohydroxypyruvate + H+ + Nicotinamide adenine dinucleotide - reduced  (cytosol)
   Genes: WP_018699305.1 or WP_018699569.1 or WP_018699735.1 or WP_018700401.1 or WP_018700825.1 or WP_018701185.1

8. Phosphoserine transaminase, EC 2.6.1.52
   3-Phosphohydroxypyruvate + L-Glutamate => 2-Oxoglutarate + O-Phospho-L-serine  (cytosol)
   Genes: WP_018700402.1

9. Phosphoserine phosphatase (L-serine), EC 3.1.3.3
   H2O + O-Phospho-L-serine => Phosphate + L-Serine  (cytosol)
   Genes: WP_018698823.1

10. L-serine deaminase, EC 4.3.1.19
   L-Serine => Ammonium + Pyruvate  (cytosol)
   Genes: WP_018697704.1 or WP_018699521.1 or WP_040401323.1

Genes: WP_018700193.1, WP_018699587.1, WP_018697714.1, WP_018698331.1, WP_018699305.1, WP_018699569.1, WP_018699735.1, WP_018700401.1, WP_018700825.1, WP_018701185.1, WP_018700402.1, WP_018698823.1, WP_018697704.1, WP_018699521.1, WP_040401323.1